5-phospho-alpha-D-ribose 1-diphosphate biosynthesis in Asticcacaulis benevestitus DSM 16100 = ATCC BAA-896

Class: Metabolic intermediate biosynthesis. Proteins placed by automatic annotation (unreviewed entries).

Sub-pathway: 5-phospho-alpha-D-ribose 1-diphosphate from D-ribose 5-phosphate (route I)
Step 1 of 1: ribose-phosphate diphosphokinase (EC 2.7.6.1). Genes: prs (ABENE_09020, V4Q358)
  D-ribose 5-phosphate + ATP = 5-phospho-alpha-D-ribose 1-diphosphate + AMP + H(+) [RHEA:15609]
